A KEGG organism pathway
Organism: Pantherophis guttatus (corn snake) (Eukaryotes > Animals > Reptiles > Squamata)
Projected from a reference pathway through KEGG orthologs, so not all of it need apply to this organism.

[Reaction sequence 1]
1) Pantothenate => D-4'-Phosphopantothenate. ATP + Pantothenate <=> ADP + D-4'-Phosphopantothenate (R03018, EC 2.7.1.33). Catalysed by type II pantothenate kinase: PANK2 (117656950), PANK1 (117673169), 117674029.
2) D-4'-Phosphopantothenate => (R)-4'-Phosphopantothenoyl-L-cysteine. ATP + D-4'-Phosphopantothenate + L-Cysteine <=> AMP + Diphosphate + (R)-4'-Phosphopantothenoyl-L-cysteine (R04230, EC 6.3.2.51). Catalysed by phosphopantothenate---cysteine ligase (ATP): PPCS (117669661).
3) (R)-4'-Phosphopantothenoyl-L-cysteine => Pantetheine 4'-phosphate. (R)-4'-Phosphopantothenoyl-L-cysteine <=> Pantetheine 4'-phosphate + CO2 (R03269, EC 4.1.1.36). Catalysed by phosphopantothenoylcysteine decarboxylase: PPCDC (117659377).
4) Pantetheine 4'-phosphate <=> Dephospho-CoA. ATP + Pantetheine 4'-phosphate <=> Diphosphate + Dephospho-CoA (R03035, EC 2.7.7.3). Catalysed by phosphopantetheine adenylyltransferase / dephospho-CoA kinase: COASY (117664589).
5) Dephospho-CoA => CoA. ATP + Dephospho-CoA <=> ADP + CoA (R00130, EC 2.7.1.24). Catalysed by phosphopantetheine adenylyltransferase / dephospho-CoA kinase: COASY.

[Reaction sequence 2]
1) Uracil <=> 5,6-Dihydrouracil. 5,6-Dihydrouracil + NADP+ <=> Uracil + NADPH + H+ (R00978, EC 1.3.1.2). Catalysed by dihydropyrimidine dehydrogenase (NADP+): DPYD (117677212).
2) 5,6-Dihydrouracil => 3-Ureidopropionate. 5,6-Dihydrouracil + H2O <=> 3-Ureidopropionate (R02269, EC 3.5.2.2). Catalysed by dihydropyrimidinase: DPYS (117668337).
3) 3-Ureidopropionate => beta-Alanine. 3-Ureidopropionate + H2O <=> beta-Alanine + CO2 + Ammonia (R00905, EC 3.5.1.6). Catalysed by beta-ureidopropionase: UPB1 (117677935).
4) New starting compound: Thymine => (R)-5,6-Dihydrothymine. (R)-5,6-Dihydrothymine + NADP+ <=> Thymine + NADPH + H+ (R01415, EC 1.3.1.2). Catalysed by dihydropyrimidine dehydrogenase (NADP+): DPYD.
5) (R)-5,6-Dihydrothymine => (R)-3-Ureidoisobutyrate. (R)-5,6-Dihydrothymine + H2O <=> (R)-3-Ureidoisobutyrate (R03055, EC 3.5.2.2). Catalysed by dihydropyrimidinase: DPYS.
6) (R)-3-Ureidoisobutyrate => (R)-3-Amino-2-methylpropanoate. (R)-3-Ureidoisobutyrate + H2O <=> (R)-3-Amino-2-methylpropanoate + CO2 + Ammonia (R04666, EC 3.5.1.6). Catalysed by beta-ureidopropionase: UPB1.

[Further reactions]
* L-Valine <=> 3-Methyl-2-oxobutanoic acid. L-Valine + 2-Oxoglutarate <=> 3-Methyl-2-oxobutanoic acid + L-Glutamate (R01214, EC 2.6.1.42). Catalysed by branched-chain amino acid aminotransferase: BCAT2 (117669103), BCAT1 (117680100).
* L-Aspartate => beta-Alanine. L-Aspartate <=> beta-Alanine + CO2 (R00489, EC 4.1.1.11). Catalysed by sulfinoalanine decarboxylase / aspartate 1-decarboxylase: GADL1 (117656106), CSAD (117666482).
* 3-Aminopropanal => beta-Alanine. 3-Aminopropanal + NAD+ + H2O <=> beta-Alanine + NADH + H+ (R00904, EC 1.2.1.3). Catalysed by aldehyde dehydrogenase (NAD+): ALDH3A2 (117659953), ALDH16A1 (117669109), ALDH2 (117672251), 132708983.
* Pantetheine 4'-phosphate <=> Dephospho-CoA. Dephospho-CoA + H2O <=> Pantetheine 4'-phosphate + AMP (R03036, EC 3.6.1.9). Catalysed by ectonucleotide pyrophosphatase/phosphodiesterase family member 1/3: ENPP3 (117666268), 117666270.
* CoA + Apo-[acyl-carrier protein] => Acyl-carrier protein + Adenosine 3',5'-bisphosphate. CoA + Apo-[acyl-carrier protein] <=> Adenosine 3',5'-bisphosphate + Acyl-carrier protein (R01625, EC 2.7.8.-). Catalysed by 4'-phosphopantetheinyl transferase: AASDHPPT (117660985).
* Pantetheine => Pantetheine 4'-phosphate. ATP + Pantetheine <=> ADP + Pantetheine 4'-phosphate (R02971, EC 2.7.1.33). Catalysed by type II pantothenate kinase: PANK2, PANK1, 117674029.
* Pantetheine => Pantothenate. Pantetheine + H2O <=> Pantothenate + Cysteamine (R02973, EC 3.5.1.92). Catalysed by pantetheine hydrolase: 117666274, 117666276.
* N-((R)-Pantothenoyl)-L-cysteine => (R)-4'-Phosphopantothenoyl-L-cysteine. ATP + N-((R)-Pantothenoyl)-L-cysteine <=> ADP + (R)-4'-Phosphopantothenoyl-L-cysteine (R04391, EC 2.7.1.33). Catalysed by type II pantothenate kinase: PANK2, PANK1, 117674029.

Name of this pathway: Pantothenate and CoA biosynthesis - Pantherophis guttatus (corn snake)
KEGG pathway pgut00770
Class: Metabolism > Metabolism of cofactors and vitamins

[Modules complete in this genome]
* Pyrimidine degradation, uracil => beta-alanine, thymine => 3-aminoisobutanoate (M00046)
* Coenzyme A biosynthesis, pantothenate => CoA (M00120)
